Pathway: Protein export - Lactiplantibacillus kimchii CBA3606
KEGG pathway lkc03060
Organism: Lactiplantibacillus kimchii CBA3606 (Prokaryotes > Bacteria > Bacilli > Lactobacillales)
Genes are placed on KEGG's reference pathway by orthology. The organism may not use every step.
Only part of this genome's gene assignments is listed here.
Class: Genetic Information Processing > Folding, sorting and degradation

The protein export is the active transport of proteins from the cytoplasm to the exterior of the cell, or to the periplasmic compartment in Gram-negative bacteria. The sec dependent pathway is the general protein export system that transports newly synthesized proteins into or across the cell membrane. The translocation channel is formed from a conserved trimeric membrane protein complex, called the Sec61/SecY complex. The twin-arginine translocation (Tat) pathway is another protein transport system that transports folded proteins in bacteria, archaea, and chloroplasts. Many Tat systems comprise three functionally different membrane proteins, TatA, TatB, and TatC, but TatA and TatE seem to have overlapping functions, with TatA having by far the more important role.

Genes:
  arsA (C5Z26_11240): arsenite/tail-anchored protein-transporting ATPase [K01551; EC 7.3.2.7, 7.3.-.-]
  ffs (C5Z26_10325): signal recognition particle 4.5S RNA [K01983]
